# Photosynthesis > photorespiration > aminotransferase activities

Organism: Triticum turgidum
Source: MapMan bin assignment (PLAZA 5.0)

Photosynthesis > photorespiration > aminotransferase activities > glutamate-glyoxylate transaminase (1):
TRITD2Av1G147800

Photosynthesis > photorespiration > aminotransferase activities > serine-glyoxylate transaminase (1):
TRITD7Bv1G070330

Identifier: 1.3.3
Parent bin: Photosynthesis > photorespiration
Child terms with annotated genes: Photosynthesis > photorespiration > aminotransferase activities > glutamate-glyoxylate transaminase (1); Photosynthesis > photorespiration > aminotransferase activities > serine-glyoxylate transaminase (1)
